Organism: Duganella callida. Proteins placed by automatic annotation (unreviewed entries).

Sub-pathway: phosphatidylethanolamine from CDP-diacylglycerol
Step 2 of 2: phosphatidylserine decarboxylase (EC 4.1.1.65). Genes: psd (E4L98_28235, A0A4Y9RY80)
  a 1,2-diacyl-sn-glycero-3-phospho-L-serine + H(+) = a 1,2-diacyl-sn-glycero-3-phosphoethanolamine + CO2 [RHEA:20828]

Pathway: phosphatidylethanolamine biosynthesis (phospholipid metabolism) in Duganella callida.
